EMBL GEMs Leptospira alstonii GWTS 1: Histidine metabolism
Organism: Leptospira alstonii GWTS 1
9 reactions and 13 genes.
The model file names no subsystems; reactions are grouped by the subsystem or pathway that their identifiers have in BiGG, VMH, KEGG or MetaCyc, so a group may be only a fragment of its pathway.

1. Histidinol-phosphatase (HISTP), EC 3.1.3.15
   H2O + L-Histidinol phosphate => L-Histidinol + Phosphate  (cytosol)
   Genes: WP_069605834.1

2. Histidinol dehydrogenase (HISTD), EC 1.1.1.23
   H2O + L-Histidinol + 2 NAD+ => 3 H+ + L-Histidine + 2 NADH  (cytosol)
   Genes: WP_069607596.1

3. Phosphoribosylpyrophosphate synthetase (PRPPS), EC 2.7.6.1
   ATP + Alpha-D-Ribose 5-phosphate <=> AMP + H+ + 5-Phospho-alpha-D-ribose 1-diphosphate  (cytosol)
   Genes: WP_069608620.1 or WP_069608651.1

4. ATP phosphoribosyltransferase (ATPPRT), EC 2.4.2.17
   ATP + 5-Phospho-alpha-D-ribose 1-diphosphate => Diphosphate + 1-(5-Phosphoribosyl)-ATP  (cytosol)
   Genes: WP_069606604.1

5. Phosphoribosyl-ATP pyrophosphatase (PRATPP), EC 3.6.1.31
   H2O + 1-(5-Phosphoribosyl)-ATP => H+ + Diphosphate + 1-(5-Phosphoribosyl)-AMP  (cytosol)
   Genes: WP_069606137.1 or WP_069606421.1

6. Phosphoribosyl-AMP cyclohydrolase (PRAMPC), EC 3.5.4.19
   H2O + 1-(5-Phosphoribosyl)-AMP => 1-(5-Phosphoribosyl)-5-[(5-phosphoribosylamino)methylideneamino]imidazole-4-carboxamide  (cytosol)
   Genes: WP_069606137.1

7. 1-(5-phosphoribosyl)-5-[(5-phosphoribosylamino)methylideneamino)imidazole-4-carboxamide isomerase (PRMICI), EC 5.3.1.16
   1-(5-Phosphoribosyl)-5-[(5-phosphoribosylamino)methylideneamino]imidazole-4-carboxamide <=> 5-[(5-phospho-1-deoxyribulos-1-ylamino)methylideneamino]-1-(5-phosphoribosyl)imidazole-4-carboxamide  (cytosol)
   Genes: WP_069605753.1

8. Imidazole-glycerol-3-phosphate synthase (IG3PS), EC 4.1.3.-
   L-Glutamine + 5-[(5-phospho-1-deoxyribulos-1-ylamino)methylideneamino]-1-(5-phosphoribosyl)imidazole-4-carboxamide => 5-Amino-1-(5-Phospho-D-ribosyl)imidazole-4-carboxamide + D-erythro-1-(Imidazol-4-yl)glycerol 3-phosphate + L-Glutamate + H+  (cytosol)
   Genes: WP_069607587.1 or (WP_069605752.1 and WP_069606916.1) or (WP_069606917.1 and WP_069607587.1)

9. Imidazoleglycerol-phosphate dehydratase (IGPDH), EC 4.2.1.19
   D-erythro-1-(Imidazol-4-yl)glycerol 3-phosphate => H2O + 3-(Imidazol-4-yl)-2-oxopropyl phosphate  (cytosol)
   Genes: WP_069605751.1

Genes: WP_069606604.1, WP_069607596.1, WP_069605834.1, WP_069607587.1, WP_069605752.1, WP_069606916.1, WP_069606917.1, WP_069605751.1, WP_069606137.1, WP_069606421.1, WP_069605753.1, WP_069608620.1, WP_069608651.1